One subsystem of AGORA2 Enterococcus faecalis ERR2221346, a genome-scale metabolic model of Enterococcus faecalis ERR2221346, version 2.01: 4 reactions and 4 genes.

- Acetoacetate + ATP + CoA → Acetoacetyl-CoA + AMP + Diphosphate in the cytosol. Acetoacetyl Coenzyme A:Acetate Coa-Transferase (EC 6.2.1.16), encoded by ERR2221346.contigs.RAST.CDS.1576 and unknown gene.
- 2-Oxobutanoate + CoA → Formate + Propanoyl-CoA in the cytosol. 2-Oxobutanoate formate lyase (EC 2.3.1.54), encoded by ERR2221346.contigs.RAST.CDS.1799.
- phosphate + Propanoyl-CoA → CoA + Propanoyl phosphate in the cytosol. Phosphate acetyltransferase (EC 2.3.1.8), encoded by ERR2221346.contigs.RAST.CDS.781.
- ADP + Propanoyl phosphate ⇌ ATP + Propionate in the cytosol. Propionate kinase (EC 2.7.2.1), encoded by ERR2221346.contigs.RAST.CDS.2110.

Subsystem: Propanoate metabolism